Dach2
Organism: Mus musculus (translated from human by orthology)
Evidence: text mining, prediction, high-throughput screens or automatic expansion of pathway diagrams; not curated as such by hand
Identifier: Q925Q8
Protein name: Dachshund homolog 2

Text-mined or predicted regulation:
- Myog (Myogenin) induces transcription of Dach2 [ExTRI; PMID 17873280]
- Transcription factors without a cited paper, each regulates transcription of Dach2: Ctcf, Fos, Foxa1, Gata2, Hnf4a, Sox2, Tp53 [PAZAR, DoRothEA confidence D]